Organism: Paracandidimonas soli. Proteins placed by automatic annotation (unreviewed entries).

Sub-pathway: 2-hydroxy-3-oxobutyl phosphate from D-ribulose 5-phosphate
Step 1 of 1: 3,4-dihydroxy-2-butanone-4-phosphate synthase (EC 4.1.99.12). Genes: ribB (EV686_101684, A0A4V2VSP7)
  D-ribulose 5-phosphate = (2S)-2-hydroxy-3-oxobutyl phosphate + formate + H(+) [RHEA:18457]

Sub-pathway: 5-amino-6-(D-ribitylamino)uracil from GTP
Step 2 of 4: diaminohydroxyphosphoribosylaminopyrimidine deaminase (EC 3.5.4.26); 5-amino-6-(5-phosphoribosylamino)uracil reductase (EC 1.1.1.193). Genes: EV686_103275 (A0A4R3VAT2)
  2,5-diamino-6-hydroxy-4-(5-phosphoribosylamino)-pyrimidine + H2O + H(+) = 5-amino-6-(5-phospho-D-ribosylamino)uracil + NH4(+) [RHEA:21868]
  5-amino-6-(5-phospho-D-ribitylamino)uracil + NADP(+) = 5-amino-6-(5-phospho-D-ribosylamino)uracil + NADPH + H(+) [RHEA:17845]

Sub-pathway: riboflavin from 2-hydroxy-3-oxobutyl phosphate and 5-amino-6-(D-ribitylamino)uracil
Step 1 of 2: 6,7-dimethyl-8-ribityllumazine synthase (EC 2.5.1.78). Genes: ribH (EV686_101685, A0A4R3VG49)
  (2S)-2-hydroxy-3-oxobutyl phosphate + 5-amino-6-(D-ribitylamino)uracil = 6,7-dimethyl-8-(1-D-ribityl)lumazine + phosphate + 2 H2O + H(+) [RHEA:26152]

Pathway: riboflavin biosynthesis (cofactor biosynthesis) in Paracandidimonas soli.
